Nitrate reduction (assimilation) in Fusarium kuroshium

Class: Nitrogen metabolism. Proteins placed by automatic annotation (unreviewed entries).

Member: nitrite reductase [NAD(P)H] (EC 1.7.1.4); nitrite reductase (NADH) (EC 1.7.1.15). Genes: CDV36_011935 (A0A3M2RTG7)
  NH4(+) + 3 NAD(+) + 2 H2O = nitrite + 3 NADH + 5 H(+) [RHEA:24628]
  NH4(+) + 3 NADP(+) + 2 H2O = nitrite + 3 NADPH + 5 H(+) [RHEA:24632]
